One subsystem of EMBL GEMs Bacillus sporothermodurans B4102, a genome-scale metabolic model of Bacillus sporothermodurans B4102: 3 reactions and 5 genes.
The model file names no subsystems; reactions are grouped by the subsystem or pathway that their identifiers have in BiGG, VMH, KEGG or MetaCyc, so a group may be only a fragment of its pathway.

reaction | equation | compartment | EC | gene rule | PMID
Hydroxyacylglutathione hydrolase | H2O + (R)-S-Lactoylglutathione => Reduced glutathione + H+ + D-Lactate | cytosol | 3.1.2.6 | WP_066230685.1 or WP_066234378.1 | -
Methylglyoxal synthase | Dihydroxyacetone phosphate => Methylglyoxal + Phosphate | cytosol | 4.2.3.3 | B5V89_RS15190 [WP_066227762_1] or mgsA [WP_066228591_1] (can also be spontaneous) | -
Aldose reductase (methylglyoxal) | H+ + Methylglyoxal + NADPH => Acetol + NADP+ | cytosol | 1.1.1.- | B5V89_RS09580 [WP_066229594_1] | -

Subsystem: Methylglyoxal Metabolism